IMP biosynthesis via salvage pathway in Corynebacterium doosanense CAU 212 = DSM 45436

Class: Purine metabolism. Proteins placed by automatic annotation (unreviewed entries).

Sub-pathway: IMP from hypoxanthine
Step 1 of 1: hypoxanthine phosphoribosyltransferase (EC 2.4.2.8). Genes: CDOO_11730 (A0A097II95)
  GMP + diphosphate = guanine + 5-phospho-alpha-D-ribose 1-diphosphate [RHEA:25424]
  IMP + diphosphate = hypoxanthine + 5-phospho-alpha-D-ribose 1-diphosphate [RHEA:17973]
